Organism: Bradyrhizobium diazoefficiens USDA 110. Proteins placed by automatic annotation (unreviewed entries).

Sub-pathway: sulfite from sulfate
Step 1 of 3: sulfate adenylyltransferase (EC 2.7.7.4); adenylyl-sulfate kinase (EC 2.7.1.25). Genes: nodQ (Q89UE2)
  sulfate + ATP + H(+) = adenosine 5'-phosphosulfate + diphosphate [RHEA:18133]
  adenosine 5'-phosphosulfate + ATP = 3'-phosphoadenylyl sulfate + ADP + H(+) [RHEA:24152]

Pathway: hydrogen sulfide biosynthesis (sulfur metabolism) in Bradyrhizobium diazoefficiens USDA 110.
